Organism: Erysipelothrix piscisicarius. Proteins placed by automatic annotation (unreviewed entries).

Member: thymidylate synthase (EC 2.1.1.45). Genes: thyA (EEI45_05185, A0A3S8RMP8)
  dUMP + (6R)-5,10-methylene-5,6,7,8-tetrahydrofolate = 7,8-dihydrofolate + dTMP [RHEA:12104]

Pathway: dTTP biosynthesis (pyrimidine metabolism) in Erysipelothrix piscisicarius.
